Organism: Neisseria lactamica. Proteins placed by automatic annotation (unreviewed entries).

Sub-pathway: phosphatidylglycerol from CDP-diacylglycerol
Step 2 of 2: phosphatidylglycerophosphatase (EC 3.1.3.27). Genes: pgpA (NCTC10616_01398, A0A378VL55)
  a 1,2-diacyl-sn-glycero-3-phospho-(1'-sn-glycero-3'-phosphate) + H2O = a 1,2-diacyl-sn-glycero-3-phospho-(1'-sn-glycerol) + phosphate [RHEA:33751]

Pathway: phosphatidylglycerol biosynthesis (phospholipid metabolism) in Neisseria lactamica.
